Organism: Bacteroides fluxus YIT 12057
Category: Metabolite Pathway / Metabolic
Propagated by homology from SMP0121353

Summary
Fatty acid oxidation is also known as beta-oxidation. Fatty acids are an important energy source because they are anhydrous and can be reduced. Fatty acids are good sources of energy as they yield more energy than carbohydrates. The fatty acid oxidation pathway degrades fatty acids into acetyl-CoA under anaerobic and aerobic conditions. Enzymes of this pathway can process short and long chain fatty acids. The first step in the pathway is the conversion of acyl-CoA to enoyl-CoA. The pathway continues in a cycle, each turn removing two carbon atoms from the input acyl-CoA to produce acetyl-CoA. Each turn also produces NADH.

Genes in the diagram
menB, HMPREF9446_01923, HMPREF9446_01161, HMPREF9446_03709

Compounds and other labels in the diagram
(2E)-Octadecenoyl-CoA; 3-hydroxyoctadecanoyl-CoA; 3-Oxooctadecanoyl-CoA; Acetyl-CoA; Adenosine monophosphate; Adenosine triphosphate; an oxidized electron-transfer flavoprotein ; Coenzyme A; Fatty acid; Hydrogen Ion; NAD; NADH; Reduced electron-transfer flavoprotein; Stearic acid; Stearoyl-CoA; Water

Reactions among these elements
1. Stearoyl-CoA + Hydrogen Ion + an oxidized electron-transfer flavoprotein  => Reduced electron-transfer flavoprotein + (2E)-Octadecenoyl-CoA

Pathway: Fatty Acid Oxidation (Steareate) (SMP0376285)